Path2Models BMID000000141339: Sphingolipid metabolism
Organism: Anolis carolinensis
31 reactions and 46 genes.
The model assigns no subsystems; reactions are grouped by the KEGG pathway of their KEGG reaction, so a group may be only a fragment of its pathway. Arrows are two-way because the pipeline did not curate directions.

1. N-acylsphingosine amidohydrolase (MNXR16694_i), EC 3.5.1.23
   H2O + N-acyl-sphinganine <=> sphinganine + fatty acid anion  (intracellular)
   Genes: acer3 or asah2 or asah1

2. Phytoceramide amidohydrolase (MNXR16699_i), EC 3.5.1.23
   H2O + N-acyl-4-hydroxysphinganine <=> fatty acid anion + 4-hydroxysphinganine  (intracellular)
   Genes: asah2 or asah1

3. N-Acylsphingosine amidohydrolase (MNXR5595_i), EC 3.5.1.23
   N-acylsphingosine + H2O <=> sphingosine(1+) + fatty acid anion  (intracellular)
   Genes: asah2 or acer2 or asah1

4. acyl-CoA:sphingosine N-acyltransferase (MNXR7790_i), EC 2.3.1.24
   H(+) + N-acylsphingosine + CoA <=> sphingosine(1+) + acyl-CoA  (intracellular)
   Genes: cers5 or cers3 or cers6 or cers2

5. acyl-CoA:sphingosine N-acyltransferase (MNXR60169_i), EC 2.3.1.24
   H(+) + CoA + N-acyl-sphinganine <=> sphinganine + acyl-CoA  (intracellular)
   Genes: cers5 or cers3 or cers6 or cers2

6. acyl-CoA: phytosphingosine N-acyltransferase (MNXR16698_i), EC 2.3.1.24
   CoA + N-acyl-4-hydroxysphinganine <=> acyl-CoA + 4-hydroxysphinganine  (intracellular)
   Genes: asah2 or asah1

7. 3-sn-phosphatidate phosphohydrolase (MNXR4777_i), EC 3.1.3.-, 3.1.3.4
   H2O + (2S,3R)-2-azaniumyl-3-hydroxyoctadecyl phosphate <=> sphinganine + phosphate  (intracellular)
   Genes: sgpp1 or sgpp2 or plpp3 or plpp2 or LOC100557280 or plpp1

8. Sphinganine:NADP+ 3-oxidoreductase (MNXR132_i), EC 1.1.1.102
   H(+) + 3-dehydro-D-sphinganine + NADPH <=> sphinganine + NADP(+)  (intracellular)
   Genes: kdsr

9. ATP:sphinganine 1-phosphotransferase (MNXR4854_i), EC 2.7.1.91
   H(+) + (2S,3R)-2-azaniumyl-3-hydroxyoctadecyl phosphate + ADP <=> ATP + sphinganine  (intracellular)
   Genes: sphk1 or sphk2

10. 3-sn-phosphatidate phosphohydrolase (MNXR4779_i), EC 3.1.3.-, 3.1.3.4
   H2O + sphingosine 1-phosphate <=> sphingosine(1+) + phosphate  (intracellular)
   Genes: plpp3 or plpp2 or LOC100557280 or plpp1

11. ATP:sphingosine 1-phosphotransferase (MNXR4882_i), EC 2.7.1.91
   H(+) + sphingosine 1-phosphate + ADP <=> sphingosine(1+) + ATP  (intracellular)
   Genes: sphk1 or sphk2

12. R06519 (MNXR60170_i), EC 1.14.-.-
   AH2 + dioxygen + N-acyl-sphinganine <=> N-acylsphingosine + 2 H2O + an oxidized electron acceptor  (intracellular)
   Genes: degs2 or degs1 or LOC100560415

13. Sphingomyelin cholinephosphohydrolase (MNXR25174_i), EC 3.1.4.12, 3.1.4.3
   H2O + N-acyl-sphingosylphosphocholine <=> H(+) + N-acylsphingosine + choline phosphate  (intracellular)
   Genes: smpd2 or smpd4 or smpd1 or LOC100561467 or enpp7 or smpd3 or sgms1 or sgms2

14. ATP:ceramide 1-phosphotransferase (MNXR57087_i), EC 2.7.1.138
   H(+) + ADP + ceramide phosphate <=> N-acylsphingosine + ATP  (intracellular)
   Genes: cerk

15. 3-sn-phosphatidate phosphohydrolase (MNXR60171_i), EC 3.1.3.-, 3.1.3.4
   H2O + ceramide phosphate <=> N-acylsphingosine + phosphate  (intracellular)
   Genes: plpp3 or plpp2 or LOC100557280 or plpp1

16. UDP-galactose:N-acylsphingosine D-galactosyltransferase (MNXR59260_i), EC 2.4.1.47
   H(+) + UDP + D-galactosyl-N-acylsphingosine <=> N-acylsphingosine + UDP-alpha-D-galactose  (intracellular)
   Genes: ugt8 or galc

17. D-Glucosyl-N-acylsphingosine glucohydrolase (MNXR14480_i), EC 3.2.1.45, 3.2.1.62
   H2O + beta-D-glucosyl-(1<->1)-ceramide <=> N-acylsphingosine + D-glucopyranose  (intracellular)
   Genes: LOC100559029 or ugcg

18. UDP-glucose:N-acylsphingosine D-glucosyltransferase (MNXR56950_i), EC 2.4.1.80
   H(+) + UDP + beta-D-glucosyl-(1<->1)-ceramide <=> N-acylsphingosine + UDP-D-glucose(2-)  (intracellular)
   Genes: ugcg or LOC100559029

19. D-galactosyl-N-acylsphingosine galactohydrolase (MNXR35874_i), EC 3.2.1.46, 3.2.1.62
   H2O + D-galactosyl-N-acylsphingosine <=> N-acylsphingosine + D-galactopyranose  (intracellular)
   Genes: galc or ugt8

20. ceramide:phosphatidylcholine cholinephosphotransferase (MNXR26421_i), EC 2.7.8.27, 2.7.8.3
   N-acylsphingosine + a 1,2-diacyl-sn-glycero-3-phosphocholine <=> N-acyl-sphingosylphosphocholine + 1,2-diacyl-sn-glycerol  (intracellular)
   Genes: sgms1 or sgms2 or smpd2 or smpd4 or smpd1 or LOC100561467 or enpp7 or smpd3

21. CDP-choline:N-acylsphingosine cholinephosphotransferase (MNXR26372_i), EC 2.7.8.3
   H(+) + CMP + N-acyl-sphingosylphosphocholine <=> N-acylsphingosine + CDP-choline(1-)  (intracellular)
   Genes: smpd2 or sgms1 or smpd4 or sgms2 or smpd1 or LOC100561467 or enpp7 or smpd3

22. Digalactosylceramide galactohydrolase (MNXR54757_i), EC 3.2.1.22
   H2O + lactosyl-N-acylsphingosine <=> D-galactosyl-N-acylsphingosine + D-galactopyranose  (intracellular)
   Genes: gla

23. 3'-Phosphoadenylylsulfate:galactosylceramide 3'-sulfotransferase (MNXR15526_i), EC 2.8.2.11
   galactosylceramide sulfate + adenosine 3',5'-bisphosphate <=> 3'-phosphoadenosine-5'-phosphosulfate + D-galactosyl-N-acylsphingosine  (intracellular)
   Genes: gal3st1

24. Acylneuraminyl hydrolase (MNXR15527_i), EC 3.2.1.18
   H2O + GM4 <=> H(+) + N-acetylneuraminate + D-galactosyl-N-acylsphingosine  (intracellular)
   Genes: neu1 or LOC100557782 or LOC100557978 or neu4

25. Sulfatide sulfohydrolase (MNXR6417_i), EC 3.1.6.1, 3.1.6.8
   2 H(+) + D-galactosyl-N-acylsphingosine + sulfate <=> galactosylceramide sulfate + H2O  (intracellular)
   Genes: 100558774

26. 3'-Phosphoadenylylsulfate:digalactosylceramide 3'-sulfotransferase (MNXR54056_i), EC 2.8.2.11
   lactosyl-N-acylsphingosine + 3'-phosphoadenosine-5'-phosphosulfate <=> adenosine 3',5'-bisphosphate + Digalactosylceramidesulfate  (intracellular)
   Genes: gal3st1

27. R06099 (MNXR59478_i), EC 3.2.1.23
   H2O + lactosyl-N-acylsphingosine <=> beta-D-glucosyl-(1<->1)-ceramide + D-galactopyranose  (intracellular)
   Genes: glb1 or b4galt6

28. UDP-galactose:beta-D-glucosyl-(1<->1)-ceramide beta-1,4-galactosyltransferase (MNXR57570_i), EC 2.4.1.274, 2.4.1.275
   H(+) + UDP + lactosyl-N-acylsphingosine <=> beta-D-glucosyl-(1<->1)-ceramide + UDP-alpha-D-galactose  (intracellular)
   Genes: b4galt6 or glb1

29. Palmitoyl-CoA:L-serine C-palmitoyltransferase (decarboxylating) (MNXR4817_i), EC 2.3.1.50
   H(+) + L-serine + palmitoyl-CoA <=> CoA + CO(2) + 3-dehydro-D-sphinganine  (intracellular)
   Genes: sptlc3 or sptlc1 or sptlc2

30. Sphinganine-1-phosphate pamlmitaldehyde-lyase (MNXR4829_i), EC 4.1.2.27
   (2S,3R)-2-azaniumyl-3-hydroxyoctadecyl phosphate <=> phosphoethanolamine + hexadecanal  (intracellular)
   Genes: sgpl1

31. sphingosine-1-phosphate palmitaldehyde-lyase (phosphoethanolamine-forming) (MNXR16692_i), EC 4.1.2.-, 4.1.2.27
   trans-hexadec-2-enal + phosphoethanolamine <=> sphingosine 1-phosphate  (intracellular)
   Genes: sgpl1

Genes: acer3, asah2, asah1, sgpp1, sgpp2, plpp3, plpp2, LOC100557280, plpp1, cers5, cers3, cers6, cers2, degs2, degs1, LOC100560415, smpd2, smpd4, smpd1, LOC100561467, enpp7, smpd3, sgms1, sgms2, cerk, sptlc3, sptlc1, sptlc2, kdsr, gal3st1, gla, neu1, LOC100557782, LOC100557978, neu4, ugt8, galc, glb1, b4galt6, LOC100559029, ugcg, acer2, sphk1, sphk2, sgpl1, 100558774